One subsystem of 16bestgem Ascophyllum nodosum MALE, a genome-scale metabolic model of Ascophyllum nodosum: 5 reactions and 20 genes.

- a palmitoleoyl-[acp] + a malonyl-[acp] + H+ → an (11Z)-3-oxooctadec-11-enoyl-[acp] + CO2 + a soluble [acyl-carrier protein] in the cytosol. (Z)-hexadec-11-enoyl-[acyl-carrier protein]:malonyl-[acyl-carrier protein] C-acyltransferase (decarboxylating), encoded by (A_nodosum_M_contig28_31_5) or (A_nodosum_M_contig1448_10_1) or (A_nodosum_M_contig608_9_1).
- an (11Z)-3-oxooctadec-11-enoyl-[acp] + NADPH + H+ → a (3R,11Z)-3-hydroxyoctadec-11-enoyl-[acp] + NADP+ in the cytosol. 3-oxo-cis-vaccenoyl-[acyl-carrier protein] reductase, encoded by (A_nodosum_M_contig312_59_3) or (A_nodosum_M_contig1911_3_1) or (A_nodosum_M_contig6874_7_2) or (A_nodosum_M_contig807_11_1) or (A_nodosum_M_contig1911_2_1) or (A_nodosum_M_contig1911_2_1 and A_nodosum_M_contig1911_3_1) or (A_nodosum_M_contig474_27_1) or (A_nodosum_M_contig3381_3_1 and A_nodosum_M_contig3414_4_1 and A_nodosum_M_contig5713_4_1 and A_nodosum_M_contig3414_5_1) or (A_nodosum_M_contig1520_3_1).
- a (3R,11Z)-3-hydroxyoctadec-11-enoyl-[acp] → a (2E,11Z)-octadeca-2,11-dienoyl-[acp] + H2O in the cytosol. 3-hydroxy-cis-vaccenoyl-[acyl-carrier protein] dehydratase, encoded by A_nodosum_M_contig69_70_1.
- a (2E,11Z)-octadeca-2,11-dienoyl-[acp] + NADH + H+ → a cis-vaccenoyl-[acp] + NAD+ in the cytosol. RXN-9558, encoded by (A_nodosum_M_contig731_30_1) or (A_nodosum_M_contig663_15_3).
- a cis-vaccenoyl-[acp] + H2O → cis-vaccenate + a soluble [acyl-carrier protein] + H+ in the cytosol. myristoyl-[acyl-carrier-protein] hydrolase, encoded by (A_nodosum_M_contig17_39_1) or (A_nodosum_M_contig2346_6_1) or (A_nodosum_M_contig313_33_1) or (A_nodosum_M_contig313_33_1 and A_nodosum_M_contig2346_6_1).

Genes: A_nodosum_M_contig28_31_5, A_nodosum_M_contig1448_10_1, A_nodosum_M_contig608_9_1, A_nodosum_M_contig17_39_1, A_nodosum_M_contig2346_6_1, A_nodosum_M_contig313_33_1, A_nodosum_M_contig312_59_3, A_nodosum_M_contig1911_3_1, A_nodosum_M_contig6874_7_2, A_nodosum_M_contig807_11_1, A_nodosum_M_contig1911_2_1, A_nodosum_M_contig474_27_1, A_nodosum_M_contig3381_3_1, A_nodosum_M_contig3414_4_1, A_nodosum_M_contig5713_4_1, A_nodosum_M_contig3414_5_1, A_nodosum_M_contig1520_3_1, A_nodosum_M_contig69_70_1, A_nodosum_M_contig731_30_1, A_nodosum_M_contig663_15_3

Subsystem: cis-vaccenate biosynthesis